L-serine biosynthesis in Paenirhodobacter huangdaonensis

Class: Amino-acid biosynthesis. Proteins placed by automatic annotation (unreviewed entries).

Sub-pathway: L-serine from 3-phospho-D-glycerate
Step 1 of 3: phosphoglycerate dehydrogenase (EC 1.1.1.95); 2-oxoglutarate reductase (EC 1.1.1.399). Genes: EOW66_13025 (A0A3S3M8R6)
  (2R)-3-phosphoglycerate + NAD(+) = 3-phosphooxypyruvate + NADH + H(+) [RHEA:12641]
  (R)-2-hydroxyglutarate + NAD(+) = 2-oxoglutarate + NADH + H(+) [RHEA:49612]
Step 2 of 3: phosphoserine transaminase (EC 2.6.1.52). Genes: EOW66_13020 (A0A3S3LC85)
  O-phospho-L-serine + 2-oxoglutarate = 3-phosphooxypyruvate + L-glutamate [RHEA:14329]
Step 3 of 3: phosphoserine phosphatase (EC 3.1.3.3). Genes: serB (EOW66_13015, A0A3S3N9N8)
  O-phospho-D-serine + H2O = D-serine + phosphate [RHEA:24873]
  O-phospho-L-serine + H2O = L-serine + phosphate [RHEA:21208]
